L-tyrosine biosynthesis III

Organism: Phaseolus vulgaris
Source: CommonbeanCyc enzyme list, placed on PMN pathways by enzyme name (computationally predicted pathway/genome database)

Steps:
1. chorismate => prephenate (EC 5.4.99.5; CHORISMATEMUT-RXN)
   enzyme: chorismate mutase, encoded by Phvul.002G090000, Phvul.001G041900, Phvul.009G087200, Phvul.004G032900
2. prephenate + L-aspartate <=> L-arogenate + oxaloacetate (EC 2.6.1.78; PREPHENATE-ASP-TRANSAMINE-RXN)
   no enzyme is linked to this step in the database
3. prephenate + L-glutamate <=> L-arogenate + 2-oxoglutarate (EC 2.6.1.79; PREPHENATE-TRANSAMINE-RXN)
   no enzyme is linked to this step in the database
   follows step 1
4. L-arogenate + NAD+ => L-tyrosine + CO2 + NADH (EC 1.3.1.43; CYCLOHEXADIENYL-DEHYDROGENASE-RXN)
   enzyme: arogenate dehydrogenase, encoded by Phvul.001G247200, Phvul.003G178200
   follows step 2

Genes (6): Phvul.002G090000, Phvul.001G041900, Phvul.009G087200, Phvul.004G032900, Phvul.001G247200, Phvul.003G178200

Identifier: PWY-6120
Pathway class: L-tyrosine Biosynthesis
Expected taxonomic range: Embryophyta; Fungi; Bacteria
References: PMID 12354106, 4206476, 4379953, 15171683, 2590341

Summary (from the reference record of this pathway):
General Background The three aromatic amino acids, L-tryptophan, L-tyrosine, and L-phenylalanine, derived from the common precursor chorismate, are constituents of proteins, and precursors of many plant secondary metabolites. Two steps are required for conversion of prephenate to L-tyrosine: a dehydrogenation/decarboxylation and a transamination. Two possible routes for this conversion are known. In the route described in tyrosine biosynthesis I the decarboxylation occurs first, resulting in the intermediate 4-hydroxyphenylpyruvate, followed by a transamination to L-tyrosine. In the second route, described here, transamination occurs first, resulting in formation of L-arogenate, which is subsequently decarboxylated to L-tyrosine. While the first route has been confirmed in many microorganisms, including E.coli and yeast, some other bacteria, including cyanobacteria, as well as many plants, employ the arogenate route [PMID 4206476, 3298985]. The two routes have been reported to co-exist in many microorganisms. In addition, the 4-hydroxyphenylpyruvate route cannot be completely ruled out for plants based on these facts: 1) early studies detected prephenate dehydrogenase activity in mung bean shoots [PMID 4379953]. 2) the Arabidopsis arogenate dehydrogenase TyrAAT2 presents a weak prephenate dehydrogenase activity [PMID 12354106], even though the high Km for prephenate and low specific activity of prephenate dehydrogenase reaction indicates the reaction is unlikely physiologically significant. Two types of arogenate dehydrogenase are known, that utilze either NADP+ or NAD+. These two types are described by the pathways tyrosine biosynthesis II and tyrosine biosynthesis III, respectively. About This Pathway The two key reactions in this pathway are catalyzed by the enzymes prephenate aminotransferase and arogenate dehydrogenase, respectively. Arogenate is the branch-point and the immediate precursor for the synthesis of both tyrosine and phenylalanine. Arogenate dehydrogenase is the key enzyme channeling arogenate towards tyrosine synthesis. Its activity is strongly feedback inhibited by tyrosine. The Arabidopsis arogenate dehydrogenase [PMID 12354106], as well as the enzyme from the cyanobacterium Synechocystis sp. PCC 6803 [PMID 15171683], are strictly NADP-dependent (see tyrosine biosynthesis II). The enzymes from maize and the actinobacterium Actinoplanes missouriensis [PMID 2590341] are strictly NAD-dependent.
